L-serine biosynthesis in Stieleria marina

Class: Amino-acid biosynthesis. Proteins placed by automatic annotation (unreviewed entries).

Sub-pathway: L-serine from 3-phospho-D-glycerate
Step 1 of 3: phosphoglycerate dehydrogenase (EC 1.1.1.95); 2-oxoglutarate reductase (EC 1.1.1.399). Genes: serA (K239x_08420, A0A517NP56)
  (2R)-3-phosphoglycerate + NAD(+) = 3-phosphooxypyruvate + NADH + H(+) [RHEA:12641]
  (R)-2-hydroxyglutarate + NAD(+) = 2-oxoglutarate + NADH + H(+) [RHEA:49612]
Step 2 of 3: phosphoserine transaminase (EC 2.6.1.52). Genes: serC (K239x_08430, A0A517NP62)
  O-phospho-L-serine + 2-oxoglutarate = 3-phosphooxypyruvate + L-glutamate [RHEA:14329]
  4-(phosphooxy)-L-threonine + 2-oxoglutarate = (R)-3-hydroxy-2-oxo-4-phosphooxybutanoate + L-glutamate [RHEA:16573]
